Phosphotransferase system (PTS) - Lysobacter helvus
KEGG pathway lhx02060
Organism: Lysobacter helvus (Prokaryotes > Bacteria > other Gammaproteobacteria > Lysobacter)
Genes are placed on KEGG's reference pathway by orthology. The organism may not use every step.
Class: Environmental Information Processing > Membrane transport

The phosphoenolpyruvate (PEP)-dependent phosphotransferase system (PTS) is a major mechanism used by bacteria for uptake of carbohydrates, particularly hexoses, hexitols, and disaccharides, where the source of energy is from PEP. The PTS consists of two general components, enzyme I (EI) and histidine phosphocarrier protein (HPr), and of membrane-bound sugar specific permeases (enzymes II). Each enzyme II (EII) complex consists of one or two hydrophobic integral membrane domains (domains C and D) and two hydrophilic domains (domains A and B). EII complexes may exist as distinct proteins or as a single multidomain protein. The PTS catalyzes the uptake of carbohydrates and their conversion into their respective phosphoesters during transport. There are four successive phosphoryl transfers in the PTS. Initial autophosphorylation of EI, using PEP as a substrate, is followed by transfer of the phosphoryl group from EI to HPr. EIIA catalyzes the self-phosphoryl transfer from HPr after which the phosphoryl group is transferred to histidine or cysteine residues of EIIB. The sugar is transported through the membrane-bound EIIC and is phosphorylated by the appropriate sugar-specific EIIB.

## Interactions and regulation (reference wiring, genes placed by orthology)
- Key: -> activation, -| inhibition, => induced expression, =| repressed expression, --- binding, -+- dissociation, ..> indirect effect, -/- lost interaction, ... state change.
- ptsI -> ptsH (phosphorylation)
- ptsH -> LYSHEL_18520 [manXa] (phosphorylation)
- LYSHEL_18520 [manXa] is linked to D-Mannose 6-phosphate (relation type not given)
- D-Mannose is linked to LYSHEL_18520 [manXa] (relation type not given)
- Nitrogen is linked to ptsN (relation type not given)

## Genes
- ptsI (LYSHEL_18500): phosphoenolpyruvate-protein phosphotransferase [K08483; EC 2.7.3.9]
- ptsH (LYSHEL_18510): phosphocarrier protein HPr [K02784]
- LYSHEL_18520: hypothetical protein [K02793; EC 2.7.1.191]
- ptsN (LYSHEL_18550): PTS fructose transporter subunit IIA [K02806; EC 2.7.1.-]
